UMP biosynthesis via de novo pathway in Desulfosporosinus meridiei DSM 13257

Class: Pyrimidine metabolism. Proteins placed by automatic annotation (unreviewed entries).

Sub-pathway: (S)-dihydroorotate from bicarbonate
Step 1 of 3: carbamoyl-phosphate synthase (glutamine-hydrolyzing) (EC 6.3.5.5); glutaminase (EC 3.5.1.2). Genes: carA (Desmer_0290, J7IKS2), carA (Desmer_3812, J7J2W9)
  hydrogencarbonate + L-glutamine + 2 ATP + H2O = carbamoyl phosphate + L-glutamate + 2 ADP + phosphate + 2 H(+) [RHEA:18633]
  L-glutamine + H2O = L-glutamate + NH4(+) [RHEA:15889]
Step 1 of 3: carbamoyl-phosphate synthase (glutamine-hydrolyzing) (EC 6.3.5.5); carbamoyl-phosphate synthase (ammonia) (EC 6.3.4.16). Genes: carB (Desmer_0291, J7ITD9), carB (Desmer_3811, J7IUX1)
  hydrogencarbonate + L-glutamine + 2 ATP + H2O = carbamoyl phosphate + L-glutamate + 2 ADP + phosphate + 2 H(+) [RHEA:18633]
  hydrogencarbonate + NH4(+) + 2 ATP = carbamoyl phosphate + 2 ADP + phosphate + 2 H(+) [RHEA:18029]
Step 2 of 3: aspartate carbamoyltransferase (EC 2.1.3.2). Genes: pyrB (Desmer_3814, J7IV91)
  carbamoyl phosphate + L-aspartate = N-carbamoyl-L-aspartate + phosphate + H(+) [RHEA:20013]
Step 3 of 3: dihydroorotase (EC 3.5.2.3). Genes: pyrC (Desmer_3813, J7IZU4)
  (S)-dihydroorotate + H2O = N-carbamoyl-L-aspartate + H(+) [RHEA:24296]

Sub-pathway: orotate from (S)-dihydroorotate (NAD(+) route)
Step 1 of 1: dihydroorotate dehydrogenase (NAD(+)) (EC 1.3.1.14). Genes: pyrD (Desmer_3809, J7IV85)
  (S)-dihydroorotate + NAD(+) = orotate + NADH + H(+) [RHEA:13513]
  (S)-dihydroorotate + A = orotate + AH2 [RHEA:18073]

Sub-pathway: UMP from orotate
Step 1 of 2: orotate phosphoribosyltransferase (EC 2.4.2.10). Genes: pyrE (Desmer_3807, J7J2W1)
  orotidine 5'-phosphate + diphosphate = orotate + 5-phospho-alpha-D-ribose 1-diphosphate [RHEA:10380]
Step 2 of 2: orotidine-5'-phosphate decarboxylase (EC 4.1.1.23). Genes: pyrF (Desmer_3808, J7IZU0)
  orotidine 5'-phosphate + H(+) = UMP + CO2 [RHEA:11596]
